Tetrahydrofolate biosynthesis in Streptomyces glaucescens

Class: Cofactor biosynthesis. Proteins placed by automatic annotation (unreviewed entries).

Sub-pathway: 2-amino-4-hydroxy-6-hydroxymethyl-7,8-dihydropteridine diphosphate from 7,8-dihydroneopterin triphosphate
Step 3 of 4: dihydroneopterin aldolase (EC 4.1.2.25). Genes: folB (SGLAU_18805, A0A089XCS2)
  7,8-dihydroneopterin = 6-hydroxymethyl-7,8-dihydropterin + glycolaldehyde [RHEA:10540]
Step 4 of 4: 2-amino-4-hydroxy-6-hydroxymethyldihydropteridine diphosphokinase (EC 2.7.6.3). Genes: SGLAU_18800 (A0A089Z1K3)
  6-hydroxymethyl-7,8-dihydropterin + ATP = (7,8-dihydropterin-6-yl)methyl diphosphate + AMP + H(+) [RHEA:11412]

Not placed at a step:
Other members. Genes: folP2 (SGLAU_22025, A0A089XEM5)
